MapMan bin: Coenzyme metabolism > iron-sulfur cluster assembly machinery > cytosolic CIA system > transfer phase
Species: Schrenkiella parvula
Database: MapMan bin assignment (PLAZA 5.0)
Identifier: 7.11.3.2
Parent bin: Coenzyme metabolism > iron-sulfur cluster assembly machinery > cytosolic CIA system
Child terms with annotated genes: Coenzyme metabolism > iron-sulfur cluster assembly machinery > cytosolic CIA system > transfer phase > assembly factor (CIA1) (1); Coenzyme metabolism > iron-sulfur cluster assembly machinery > cytosolic CIA system > transfer phase > carrier protein (CIA2/AE7) (2); Coenzyme metabolism > iron-sulfur cluster assembly machinery > cytosolic CIA system > transfer phase > assembly factor (MMS19) (1); Coenzyme metabolism > iron-sulfur cluster assembly machinery > cytosolic CIA system > transfer phase > assembly factor (NAR1) (1)

Coenzyme metabolism > iron-sulfur cluster assembly machinery > cytosolic CIA system > transfer phase > assembly factor (CIA1) (1):
Sp4g05920

Coenzyme metabolism > iron-sulfur cluster assembly machinery > cytosolic CIA system > transfer phase > carrier protein (CIA2/AE7) (2):
- Sp5g11370
- Sp5g23360

Coenzyme metabolism > iron-sulfur cluster assembly machinery > cytosolic CIA system > transfer phase > assembly factor (MMS19) (1):
Sp2g18530

Coenzyme metabolism > iron-sulfur cluster assembly machinery > cytosolic CIA system > transfer phase > assembly factor (NAR1) (1):
Sp7g14970
